Organism: Streptomyces tateyamensis. Proteins placed by automatic annotation (unreviewed entries).

Sub-pathway: L-kynurenine from L-tryptophan
Step 1 of 2: tryptophan 2,3-dioxygenase (EC 1.13.11.11). Genes: kynA (C7C46_29365, A0A2V4NUE0)
  L-tryptophan + O2 = N-formyl-L-kynurenine [RHEA:24536]

Pathway: L-tryptophan degradation via kynurenine pathway (amino-acid degradation) in Streptomyces tateyamensis.
